MapMan bin: Cellular respiration > oxidative phosphorylation > ATP synthase complex > assembly > chaperone (ATP12)
Species: Zostera marina
Database: MapMan bin assignment (PLAZA 5.0)
Identifier: 2.4.6.3.3
Parent bin: Cellular respiration > oxidative phosphorylation > ATP synthase complex > assembly

Genes assigned to this bin (1):
- Zosma04g17090
